A KEGG organism pathway
Organism: Flavobacterium sediminis (Prokaryotes > Bacteria > Bacteroidota > Flavobacterium)
Projected from a reference pathway through KEGG orthologs, so not all of it need apply to this organism.
Only part of this genome's gene assignments is listed here.

[Reaction sequence 1 (genes listed for only part of it)]
1. Sulfate <=> Adenylyl sulfate. ATP + Sulfate <=> Diphosphate + Adenylyl sulfate (R00529, EC 2.7.7.4). Catalysed by sulfate adenylyltransferase subunit 1: DI487_03720; sulfate adenylyltransferase subunit 2: DI487_03725.
2. Adenylyl sulfate => 3'-Phosphoadenylyl sulfate. ATP + Adenylyl sulfate <=> ADP + 3'-Phosphoadenylyl sulfate (R00509, EC 2.7.1.25). Catalysed by adenylylsulfate kinase: cysC (DI487_03730).
3. 3'-Phosphoadenylyl sulfate => Sulfite. Thioredoxin + 3'-Phosphoadenylyl sulfate <=> Thioredoxin disulfide + Sulfite + Adenosine 3',5'-bisphosphate (R02021, EC 1.8.4.8). Catalysed by phosphoadenosine phosphosulfate reductase: DI487_03790.
4. Sulfite <=> Hydrogen sulfide. Reaction R00858 or R00859.

[Further reactions]
  3-(Methylthio)propanoate => 3-(Methylthio)propanoyl-CoA. ATP + 3-(Methylthio)propanoate + CoA <=> AMP + Diphosphate + 3-(Methylthio)propanoyl-CoA (R10820, EC 6.2.1.44). Catalysed by 3-(methylthio)propionyl---CoA ligase: DI487_01090.
  L-Serine => O-Acetyl-L-serine. L-Serine + Acetyl-CoA <=> O-Acetyl-L-serine + CoA (R00586, EC 2.3.1.30). Catalysed by serine O-acetyltransferase: DI487_03465, DI487_04615.
  Thiosulfate => Tetrathionate. 2 Thiosulfate + Decylubiquinone <=> Tetrathionate + Decylubiquinol (R07177, EC 1.8.5.2). Catalysed by thiosulfate dehydrogenase (quinone): DI487_00855.
  3'-Phosphoadenylyl sulfate => Adenylyl sulfate. 3'-Phosphoadenylyl sulfate + H2O <=> Adenylyl sulfate + Orthophosphate (R00508, EC 3.1.3.7). Catalysed by 3'(2'), 5'-bisphosphate nucleotidase: cysQ (DI487_03740); bifunctional oligoribonuclease and PAP phosphatase NrnA: DI487_11750.
  Hydrogen sulfide => Polysulfide. n Hydrogen sulfide + n Quinone <=> Polysulfide + n Hydroquinone (R10152, EC 1.8.5.4). Catalysed by sulfide:quinone oxidoreductase: DI487_02980, DI487_08620.
  Thiosulfate => Sulfite. Thiosulfate + Cyanide ion <=> Sulfite + Thiocyanate (R01931, EC 2.8.1.1). Catalysed by thiosulfate/3-mercaptopyruvate sulfurtransferase: DI487_12035; thiosulfate sulfurtransferase: DI487_10520.

Name of this pathway: Sulfur metabolism - Flavobacterium sediminis
KEGG pathway fse00920
Class: Metabolism > Energy metabolism
